Organism: Phytophthora fragariae. Proteins placed by automatic annotation (unreviewed entries).

Other members. Genes: PF005_g15130 (A0A6A3YG35)

Pathway: 7,8-dihydroneopterin triphosphate biosynthesis (cofactor biosynthesis) in Phytophthora fragariae.
